7962 (GEMsforTrophicLevels): Transport reactions (part 22 of 24)
Organism: Cyprinus carpio
3913 reactions and 1297 genes.

reaction | equation | compartment | EC | gene rule | PMID
HMR_1916: HMR 1916 | cholesterol [cytosol] ⇌ cholesterol [Golgi apparatus] | several | - | hdlbpa or ENSCCRG00000028192 or ENSCCRG00000044618 or ENSCCRG00000050494 | -
HMR_8661 | ATP [cytosol] + cholesterol [Golgi apparatus] + H2O [cytosol] → ADP [cytosol] + cholesterol [cytosol] + H+ [cytosol] + Pi [cytosol] | several | - | ENSCCRG00000014816 or ENSCCRG00000015581 or ENSCCRG00000016258 or ENSCCRG00000016959 or ENSCCRG00000021525 | -
HMR_4321 | fructose [cytosol] ⇌ fructose [extracellular] | several | - | ENSCCRG00000005371 or LOC109109848 or slc2a5 or ENSCCRG00000016741 or ENSCCRG00000018330 or ENSCCRG00000019799 or ENSCCRG00000021540 or LOC109056673 or ENSCCRG00000024220 or ENSCCRG00000024730 or ENSCCRG00000027703 or ENSCCRG00000030550 or slc2a15b or ENSCCRG00000034481 or ENSCCRG00000035654 or ENSCCRG00000036799 or ENSCCRG00000038383 or ENSCCRG00000040669 or ENSCCRG00000048384 or ENSCCRG00000052360 or LOC109062875 or ENSCCRG00000052607 or ENSCCRG00000052612 | 12750891
HMR_8872 | fructose [extracellular] + Na+ [extracellular] → fructose [cytosol] + Na+ [cytosol] | several | - | ENSCCRG00000004378 or ENSCCRG00000021465 or ENSCCRG00000023332 | -
HMR_4861 | inositol [cytosol] ⇌ inositol [extracellular] | several | - | ENSCCRG00000000166 or ENSCCRG00000021636 | 10785372, 1313850, 1992775, 3085711, 7822436, 8240303
HMR_8911 | inositol [extracellular] + Na+ [extracellular] → inositol [cytosol] + Na+ [cytosol] | several | - | ENSCCRG00000001278 or ENSCCRG00000002437 | -
HMR_4860 | inositol [cytosol] → inositol [endoplasmic reticulum] | several | - | - | 10785372, 1313850, 1992775, 3085711, 7822436, 8240303
HMR_8912 | inositol [extracellular] + 2 Na+ [extracellular] → inositol [cytosol] + 2 Na+ [cytosol] | several | - | ENSCCRG00000001278 or ENSCCRG00000002437 or slc5a11 | -
HMR_9611 | H+ [extracellular] + inositol [extracellular] → H+ [cytosol] + inositol [cytosol] | several | - | ENSCCRG00000000166 or ENSCCRG00000021636 | -
HMR_4958 | ribose [cytosol] ⇌ ribose [extracellular] | several | - | - | 15234337
RIBt2: Ribose Transport in via Proton Symporter | H+ [extracellular] + ribose [extracellular] → H+ [cytosol] + ribose [cytosol] | several | - | - | 15234337
HMR_4983 | Na+ [extracellular] + thymidine [extracellular] → Na+ [cytosol] + thymidine [cytosol] | several | - | ENSCCRG00000043782 | 12856181, 10772724
HMR_5034 | thymidine [cytosol] ⇌ thymidine [extracellular] | several | - | ENSCCRG00000004846 or ENSCCRG00000008406 or ENSCCRG00000010097 or ENSCCRG00000018277 or ENSCCRG00000019145 or ENSCCRG00000022905 or ENSCCRG00000031577 or ENSCCRG00000047472 | 12838422, 12006583, 14747464, 16595656, 17187757, 17279066, 7479738
HMR_5033 | thymidine [cytosol] ⇌ thymidine [mitochondria] | several | - | ENSCCRG00000004846 or ENSCCRG00000018277 or ENSCCRG00000022905 or ENSCCRG00000047472 | 12838422, 12006583, 14747464, 16595656, 17187757, 17279066, 7479738
HMR_7726 | thymidine [cytosol] ⇌ thymidine [lysosome] | several | - | ENSCCRG00000024770 or ENSCCRG00000025614 | -
HMR_4989 | nicotinate [cytosol] ⇌ nicotinate [extracellular] | several | - | - | 17928533
NACHORCTL3le: Transport of Nicotinate | H+ [extracellular] + nicotinate [extracellular] → H+ [cytosol] + nicotinate [cytosol] | several | - | ENSCCRG00000001426 or ENSCCRG00000021144 or ENSCCRG00000024497 or ENSCCRG00000028773 | 18411268, 15728713
NACSMCTte: Nicotinate Transport by Smct1 | Na+ [extracellular] + nicotinate [extracellular] ⇌ Na+ [cytosol] + nicotinate [cytosol] | several | - | slc5a8 | -
HMR_4992 | creatine [cytosol] ⇌ creatine [extracellular] | several | - | ENSCCRG00000028011 or ENSCCRG00000033069 or LOC109076703 | 11165387, 12110547, 12145274, 15918910, 3896131, 9386672
HMR_8429 | creatine [extracellular] + 2 Na+ [extracellular] → creatine [cytosol] + 2 Na+ [cytosol] | several | - | ENSCCRG00000028011 or ENSCCRG00000033069 or LOC109076703 | -
HMR_8428 | creatine [cytosol] → creatine [mitochondria] | several | - | - | -
HMR_5003 | cytidine [cytosol] ⇌ cytidine [extracellular] | several | - | ENSCCRG00000004846 or ENSCCRG00000008406 or ENSCCRG00000010097 or ENSCCRG00000018277 or ENSCCRG00000019145 or ENSCCRG00000022905 or ENSCCRG00000031577 or ENSCCRG00000047472 | 12838422, 12006583, 14747464, 16595656, 17187757, 17279066, 7479738
HMR_5038 | cytidine [extracellular] + Na+ [extracellular] → cytidine [cytosol] + Na+ [cytosol] | several | - | ENSCCRG00000043782 | 12856181, 10772724
HMR_7723 | cytidine [cytosol] ⇌ cytidine [mitochondria] | several | - | ENSCCRG00000004846 or ENSCCRG00000018277 or ENSCCRG00000022905 or ENSCCRG00000047472 | -
HMR_8447 | cytidine [cytosol] ⇌ cytidine [nucleus] | several | - | - | -
HMR_7722 | cytidine [cytosol] ⇌ cytidine [lysosome] | several | - | ENSCCRG00000024770 or ENSCCRG00000025614 | -
HMR_5008 | deoxyuridine [cytosol] ⇌ deoxyuridine [extracellular] | several | - | ENSCCRG00000004846 or ENSCCRG00000008406 or ENSCCRG00000010097 or ENSCCRG00000018277 or ENSCCRG00000019145 or ENSCCRG00000022905 or ENSCCRG00000031577 or ENSCCRG00000047472 | 12838422, 12006583, 14747464, 16595656, 17187757, 17279066, 7479738
HMR_6352 | deoxyuridine [extracellular] + Na+ [extracellular] → deoxyuridine [cytosol] + Na+ [cytosol] | several | - | ENSCCRG00000043782 | 12856181, 10772724
HMR_8868 | deoxyuridine [cytosol] ⇌ deoxyuridine [nucleus] | several | - | - | -
HMR_5013 | spermine [cytosol] ⇌ spermine [extracellular] | several | - | ENSCCRG00000002237 or ENSCCRG00000002902 or LOC109053476 or LOC109113265 or ENSCCRG00000025087 or ENSCCRG00000043499 | 1526979
SPRMt2r: Spermine Transport via Proton Antiport | H+ [cytosol] + spermine [extracellular] ⇌ H+ [extracellular] + spermine [cytosol] | several | - | - | 21749716
HMR_6928 | spermine [cytosol] ⇌ spermine [peroxisome] | several | - | - | -
HMR_5021 | ascorbate [extracellular] + Na+ [extracellular] → ascorbate [cytosol] + Na+ [cytosol] | several | - | ENSCCRG00000003873 or ENSCCRG00000018803 or ENSCCRG00000028596 or ENSCCRG00000037572 | 14977409
HMR_8618 | ascorbate [cytosol] ⇌ ascorbate [extracellular] | several | - | - | -
HMR_6275 | ascorbate [extracellular] + 2 Na+ [extracellular] → ascorbate [cytosol] + 2 Na+ [cytosol] | several | - | ENSCCRG00000003873 or ENSCCRG00000018803 or ENSCCRG00000028596 or ENSCCRG00000037572 | 12845532
ASCBSVCTtc: Transport of L-Ascorbate by Svct1 Or Svct2 Transporter | ascorbate [extracellular] + ATP [cytosol] + H2O [cytosol] + 2 Na+ [extracellular] → ADP [cytosol] + ascorbate [cytosol] + H+ [cytosol] + 2 Na+ [cytosol] + Pi [cytosol] | several | - | ENSCCRG00000003873 or ENSCCRG00000018803 or ENSCCRG00000028596 or ENSCCRG00000037572 | 18094143, 11396616, 17222174
HMR_5035 | uridine [cytosol] ⇌ uridine [extracellular] | several | - | ENSCCRG00000004846 or ENSCCRG00000008406 or ENSCCRG00000010097 or ENSCCRG00000018277 or ENSCCRG00000019145 or ENSCCRG00000022905 or ENSCCRG00000031577 or ENSCCRG00000047472 | 12838422, 12006583, 14747464, 16595656, 17187757, 17279066, 7479738
HMR_6351 | Na+ [extracellular] + uridine [extracellular] → Na+ [cytosol] + uridine [cytosol] | several | - | ENSCCRG00000043782 | 12856181, 10772724
HMR_7719 | uridine [cytosol] ⇌ uridine [mitochondria] | several | - | ENSCCRG00000004846 or ENSCCRG00000018277 or ENSCCRG00000022905 or ENSCCRG00000047472 | -
HMR_8862 | uridine [cytosol] ⇌ uridine [nucleus] | several | - | - | -
HMR_7718 | uridine [cytosol] ⇌ uridine [lysosome] | several | - | ENSCCRG00000024770 or ENSCCRG00000025614 | -
HMR_5039 | deoxyadenosine [extracellular] + Na+ [extracellular] → deoxyadenosine [cytosol] + Na+ [cytosol] | several | - | ENSCCRG00000043782 | 12856181, 10772724
HMR_6367 | deoxyadenosine [cytosol] ⇌ deoxyadenosine [extracellular] | several | - | ENSCCRG00000004846 or ENSCCRG00000008406 or ENSCCRG00000010097 or ENSCCRG00000018277 or ENSCCRG00000019145 or ENSCCRG00000022905 or ENSCCRG00000031577 or ENSCCRG00000047472 | 12838422, 12006583, 14747464, 16595656, 17187757, 17279066, 7479738
HMR_5040 | deoxycytidine [extracellular] + Na+ [extracellular] → deoxycytidine [cytosol] + Na+ [cytosol] | several | - | ENSCCRG00000043782 | 12856181, 10772724
HMR_6368 | deoxycytidine [cytosol] ⇌ deoxycytidine [extracellular] | several | - | ENSCCRG00000004846 or ENSCCRG00000008406 or ENSCCRG00000010097 or ENSCCRG00000018277 or ENSCCRG00000019145 or ENSCCRG00000022905 or ENSCCRG00000031577 or ENSCCRG00000047472 | 12838422, 12006583, 14747464, 16595656, 17187757, 17279066, 7479738
HMR_8475 | deoxycytidine [cytosol] ⇌ deoxycytidine [mitochondria] | several | - | ENSCCRG00000004846 or ENSCCRG00000008406 or ENSCCRG00000010097 or ENSCCRG00000018277 or ENSCCRG00000019145 or ENSCCRG00000022905 or ENSCCRG00000031577 or ENSCCRG00000047472 | 12838422, 12006583, 14747464, 16595656, 17187757, 17279066, 7479738
HMR_8476: HMR 8476 | deoxycytidine [cytosol] ⇌ deoxycytidine [nucleus] | several | - | ENSCCRG00000004846 or ENSCCRG00000008406 or ENSCCRG00000010097 or ENSCCRG00000018277 or ENSCCRG00000019145 or ENSCCRG00000022905 or ENSCCRG00000031577 or ENSCCRG00000047472 | 12838422, 12006583, 14747464, 16595656, 17187757, 17279066, 7479738
HMR_5041 | deoxyguanosine [extracellular] + Na+ [extracellular] → deoxyguanosine [cytosol] + Na+ [cytosol] | several | - | ENSCCRG00000043782 | 12856181, 10772724
HMR_6366 | deoxyguanosine [cytosol] ⇌ deoxyguanosine [extracellular] | several | - | ENSCCRG00000004846 or ENSCCRG00000008406 or ENSCCRG00000010097 or ENSCCRG00000018277 or ENSCCRG00000019145 or ENSCCRG00000022905 or ENSCCRG00000031577 or ENSCCRG00000047472 | 12838422, 12006583, 14747464, 16595656, 17187757, 17279066, 7479738
HMR_4997 | deoxyguanosine [cytosol] → deoxyguanosine [mitochondria] | several | - | ENSCCRG00000004846 or ENSCCRG00000008406 or ENSCCRG00000010097 or ENSCCRG00000018277 or ENSCCRG00000019145 or ENSCCRG00000022905 or ENSCCRG00000031577 or ENSCCRG00000047472 | 12006583, 16595656, 17187757, 3566277
HMR_5987 | Fe2+ [extracellular] + H+ [extracellular] → Fe2+ [cytosol] + H+ [cytosol] | several | - | ENSCCRG00000005276 or ENSCCRG00000009854 or ENSCCRG00000019338 or slc40a1 or ENSCCRG00000047367 | 14530970
HMR_9197 | Fe2+ [cytosol] → Fe2+ [extracellular] | several | - | ENSCCRG00000019338 or slc40a1 | -
HMR_5420 | Fe2+ [cytosol] → Fe2+ [mitochondria] | several | - | ENSCCRG00000022232 or ENSCCRG00000024950 or ENSCCRG00000048886 or ENSCCRG00000051961 | -
FE2tm: Transport of Iron (Fe2+), Mitochondrial | Fe2+ [cytosol] + H+ [inner mitochondria] → Fe2+ [mitochondria] + H+ [mitochondria] | several | - | - | 10383398, 12755454
HMR_5989 | H+ [extracellular] + zinc [extracellular] → H+ [cytosol] + zinc [cytosol] | several | - | ENSCCRG00000005276 or ENSCCRG00000009854 or ENSCCRG00000010905 or ENSCCRG00000020434 or manba or ENSCCRG00000021130 or ENSCCRG00000021214 or ENSCCRG00000021233 or ENSCCRG00000021748 or ENSCCRG00000026451 or ENSCCRG00000028287 or ENSCCRG00000031869 or ENSCCRG00000032722 or ENSCCRG00000041099 or ENSCCRG00000041166 or ENSCCRG00000044227 or ENSCCRG00000046899 or ENSCCRG00000047367 or ENSCCRG00000048967 or ENSCCRG00000049849 or ENSCCRG00000052344 | 14530970
HMR_6370 | zinc [cytosol] → zinc [extracellular] | several | - | ENSCCRG00000015959 or ENSCCRG00000018131 or ENSCCRG00000019961 or ENSCCRG00000026827 | 12748859
HMR_9199 | zinc [cytosol] → zinc [Golgi apparatus] | several | - | ENSCCRG00000010171 or ENSCCRG00000023567 or ENSCCRG00000028730 or ENSCCRG00000045598 | -
HMR_9200 | zinc [cytosol] ⇌ zinc [endoplasmic reticulum] | several | - | ENSCCRG00000035903 or ENSCCRG00000037641 | -
HMR_6059 | H+ [extracellular] + thiamin [extracellular] → H+ [cytosol] + thiamin [cytosol] | several | - | ENSCCRG00000009760 or ENSCCRG00000014382 or ENSCCRG00000034144 or ENSCCRG00000034158 | 14770311
THMt2m: Thiamine Transport in via Proton Symport, Mitochondrial | thiamin [cytosol] + H+ [inner mitochondria] → H+ [mitochondria] + thiamin [mitochondria] | several | 2.3.1.21 | - | 12014993
THMATPe: Transport of Thiamine | ATP [cytosol] + H2O [cytosol] + thiamin [cytosol] → ADP [cytosol] + H+ [cytosol] + Pi [cytosol] + thiamin [extracellular] | several | - | - | 10964259, 8254515
THMtrbc: Thiamine Transprot (Passive - Red Blood Cell) | thiamin [extracellular] ⇌ thiamin [cytosol] | several | - | - | 21749716
THMt3: Thiamine Transport in via Proton Antiport | H+ [cytosol] + thiamin [extracellular] ⇌ H+ [extracellular] + thiamin [cytosol] | several | - | ENSCCRG00000009760 or ENSCCRG00000014382 or ENSCCRG00000034144 or ENSCCRG00000034158 | -
HMR_6251 | LTD4 [cytosol] ⇌ LTD4 [extracellular] | several | - | - | 12883891, 12856180, 11023036, 1554704, 18021224, 4553030, 793184, 8725559, 8781017, 12739169
HMR_6354 | deoxyinosine [extracellular] + Na+ [extracellular] → deoxyinosine [cytosol] + Na+ [cytosol] | several | - | ENSCCRG00000043782 | 12856181, 10772724
HMR_6369 | deoxyinosine [cytosol] → deoxyinosine [extracellular] | several | - | ENSCCRG00000004846 or ENSCCRG00000008406 or ENSCCRG00000010097 or ENSCCRG00000018277 or ENSCCRG00000019145 or ENSCCRG00000022905 or ENSCCRG00000031577 or ENSCCRG00000047472 | 12838422, 12006583, 14747464, 16595656, 17187757, 17279066, 7479738
HMR_6991 | nitrite [cytosol] ⇌ nitrite [extracellular] | several | - | - | -
NO2te: Nitrite Dioxide Transport, Assumed Diffusion | H+ [extracellular] + nitrite [extracellular] ⇌ H+ [cytosol] + nitrite [cytosol] | several | - | - | -
HMR_7639 | D-aspartate [extracellular] + H+ [extracellular] + K+ [cytosol] + 3 Na+ [extracellular] → D-aspartate [cytosol] + H+ [cytosol] + K+ [extracellular] + 3 Na+ [cytosol] | several | - | slc1a7a or ENSCCRG00000005038 or LOC109093838 or ENSCCRG00000012710 or ENSCCRG00000017031 or ENSCCRG00000024582 or ENSCCRG00000026353 or LOC109105812 or ENSCCRG00000029477 or ENSCCRG00000029814 or ENSCCRG00000038239 or ENSCCRG00000042132 or ENSCCRG00000045436 or ENSCCRG00000045722 or ENSCCRG00000047608 | -
HMR_7640 | D-aspartate [cytosol] ⇌ D-aspartate [peroxisome] | several | - | - | -
ASPDTDe: D-Aspartate Transport, Extracellular | D-aspartate [cytosol] ⇌ D-aspartate [extracellular] | several | - | - | -
HMR_7666 | biotin [extracellular] + H+ [extracellular] → biotin [cytosol] + H+ [cytosol] | several | - | ENSCCRG00000005842 or ENSCCRG00000009823 or ENSCCRG00000048722 or ENSCCRG00000049165 or ENSCCRG00000049175 | -
HMR_7665 | biotin [cytosol] ⇌ biotin [nucleus] | several | - | - | -
BTNt2m: Biotin Reversible Transport via Proton Symport, Mitochondria | biotin [cytosol] + H+ [cytosol] ⇌ H+ [mitochondria] + biotin [mitochondria] | several | 3.5.1.12 | ENSCCRG00000005842 or ENSCCRG00000009823 or ENSCCRG00000048722 or ENSCCRG00000049165 or ENSCCRG00000049175 | 12949353, 15121743, 16011464
BTNTe: Release of Biotin Across the Basolatral Membrane | biotin [cytosol] → biotin [extracellular] | several | - | - | 1953660, 21749321
HMR_7667 | ATP [cytosol] + biotin [extracellular] + H2O [cytosol] + 2 Na+ [extracellular] → ADP [cytosol] + biotin [cytosol] + H+ [cytosol] + 2 Na+ [cytosol] + Pi [cytosol] | several | - | ENSCCRG00000004614 or ENSCCRG00000004825 or ENSCCRG00000009285 or ENSCCRG00000030732 or ENSCCRG00000037505 | -
HMR_9609: HMR 9609 | biotin [extracellular] + 2 Na+ [extracellular] → biotin [cytosol] + 2 Na+ [cytosol] | several | - | ENSCCRG00000004614 or ENSCCRG00000004825 or ENSCCRG00000009285 or ENSCCRG00000030732 or ENSCCRG00000037505 | -
BTNt3i: Biotin Transport via Sodium Symport | ATP [cytosol] + biotin [extracellular] + H2O [cytosol] + Na+ [extracellular] → ADP [cytosol] + biotin [cytosol] + H+ [cytosol] + Na+ [cytosol] + Pi [cytosol] | several | - | ENSCCRG00000004614 or ENSCCRG00000004825 or ENSCCRG00000009285 or ENSCCRG00000030732 or ENSCCRG00000037505 | 10329687, 10334869, 12646417, 15561972, 9516450
BTNt4i: Biotin Uptake (Antiport) | biotin [extracellular] + H+ [cytosol] → biotin [cytosol] + H+ [extracellular] | several | - | ENSCCRG00000034144 or ENSCCRG00000034158 | 14770311, 15623830
HMR_8015 | vitamin D3 [cytosol] → vitamin D3 [extracellular] | several | - | - | -
HMR_8364 | acetone [extracellular] + H+ [extracellular] → acetone [cytosol] + H+ [cytosol] | several | - | ENSCCRG00000005842 or ENSCCRG00000009823 or ENSCCRG00000010252 or ENSCCRG00000020028 or ENSCCRG00000022654 or ENSCCRG00000035573 or ENSCCRG00000048722 or ENSCCRG00000049165 or ENSCCRG00000049175 or ENSCCRG00000050035 or ENSCCRG00000052692 | -
HMR_8365 | acetone [cytosol] + H+ [inner mitochondria] → acetone [mitochondria] + H+ [mitochondria] | several | - | ENSCCRG00000005842 or ENSCCRG00000009823 or ENSCCRG00000048722 or ENSCCRG00000049165 or ENSCCRG00000049175 | -
r0927: Free Diffusion | acetone [mitochondria] → acetone [extracellular] | several | - | - | 4358819
HMR_8922 | 2 ATP [cytosol] + 2 H2O [cytosol] + 3 L-metanephrine [cytosol] → 2 ADP [cytosol] + 2 H+ [cytosol] + 3 L-metanephrine [extracellular] + 2 Pi [cytosol] | several | - | - | -
MEPIt: Transport of Metanephrine | L-metanephrine [extracellular] ⇌ L-metanephrine [cytosol] | several | - | - | 24870542
MEPIVESSte: Metanephrine Secretion via Secretory Vesicle (ATP Driven) | ATP [cytosol] + H2O [cytosol] + L-metanephrine [cytosol] → ADP [cytosol] + H+ [cytosol] + L-metanephrine [extracellular] + Pi [cytosol] | several | 1.1.1.37 | - | -
HMR_8923 | ATP [cytosol] + H2O [cytosol] + phylloquinone [extracellular] → ADP [cytosol] + H+ [cytosol] + phylloquinone [cytosol] + Pi [cytosol] | several | - | - | -
VITKtl: Transport of Vitamin K into Lymph | phylloquinone [cytosol] → phylloquinone [extracellular] | several | - | - | 18841274
HMR_8929 | D-proline [extracellular] + H+ [extracellular] → D-proline [cytosol] + H+ [cytosol] | several | - | ENSCCRG00000028228 or ENSCCRG00000035625 | -
HMR_8928 | D-proline [cytosol] + H+ [cytosol] ⇌ D-proline [lysosome] + H+ [lysosome] | several | - | ENSCCRG00000028228 or ENSCCRG00000035625 | -
PRO_Dtde: D-Proline Transport, Extracellular | D-proline [cytosol] ⇌ D-proline [extracellular] | several | - | - | -
HMR_9178: HMR 9178 | etiocholanolone [cytosol] ⇌ etiocholanolone [extracellular] | several | - | - | -
HMR_9180: HMR 9180 | D-ornithine [cytosol] ⇌ D-ornithine [extracellular] | several | - | - | -
ORN_Dte: Transport of Ornithine, Extracellular Space | D-ornithine [cytosol] + H+ [extracellular] ⇌ D-ornithine [extracellular] + H+ [cytosol] | several | - | - | 12807890
HMR_9195 | creatinine [cytosol] ⇌ creatinine [extracellular] | several | - | ENSCCRG00000000900 or ENSCCRG00000030139 or ENSCCRG00000049518 | -
HMR_9619: HMR 9619 | creatinine [extracellular] + H+ [extracellular] → creatinine [cytosol] + H+ [cytosol] | several | - | slc47a3 or ENSCCRG00000018353 or ENSCCRG00000018370 or ENSCCRG00000021436 or ENSCCRG00000021497 or ENSCCRG00000022901 or ENSCCRG00000028553 or ENSCCRG00000035022 or ENSCCRG00000044729 or ENSCCRG00000051868 | -
HMR_2116 | vitamin D3 [cytosol] + H+ [inner mitochondria] → H+ [mitochondria] + vitamin D3 [mitochondria] | several | - | ENSCCRG00000035585 or ENSCCRG00000035614 | -
VITD3tm: Vitamin D3 Transport from Mitochondria | vitamin D3 [mitochondria] → vitamin D3 [cytosol] | several | - | - | -
VITD3tm3: Vitamin D3 Transport in Mitochondria | vitamin D3 [cytosol] → vitamin D3 [mitochondria] | several | - | - | -
HMR_2127: HMR 2127 | calcitriol [cytosol] ⇌ calcitriol [mitochondria] | several | - | - | -
HMR_2141 | calcitriol + H+ + NADPH + O2 → calcitetrol + H2O + NADP+ | mitochondria | 1.14.13.126 | ENSCCRG00000023843 or ENSCCRG00000027418 | -
HMR_4743 | 5-aminolevulinate [cytosol] ⇌ 5-aminolevulinate [mitochondria] | several | - | - | -
HMR_6332 | ATP [mitochondria] + dADP [cytosol] → ATP [cytosol] + dADP [mitochondria] | several | - | ENSCCRG00000004368 or ENSCCRG00000039309 | 14598172
HMR_7804 | dADP [mitochondria] + dCDP [cytosol] ⇌ dADP [cytosol] + dCDP [mitochondria] | several | - | ENSCCRG00000004368 or ENSCCRG00000039309 | -
HMR_6335 | ADP [mitochondria] + dADP [cytosol] → ADP [cytosol] + dADP [mitochondria] | several | - | ENSCCRG00000004368 or ENSCCRG00000039309 | 14598172
HMR_7806 | dADP [mitochondria] + dGDP [cytosol] ⇌ dADP [cytosol] + dGDP [mitochondria] | several | - | ENSCCRG00000004368 or ENSCCRG00000039309 | -
HMR_7812 | dADP [cytosol] + dUDP [mitochondria] ⇌ dADP [mitochondria] + dUDP [cytosol] | several | - | ENSCCRG00000004368 or ENSCCRG00000039309 | -
HMR_7820 | dADP [cytosol] + dTDP [mitochondria] ⇌ dADP [mitochondria] + dTDP [cytosol] | several | - | ENSCCRG00000004368 or ENSCCRG00000039309 | -
HMR_7831 | dADP [mitochondria] + dUTP [cytosol] → dADP [cytosol] + dUTP [mitochondria] | several | - | ENSCCRG00000004368 or ENSCCRG00000039309 | -
HMR_7838 | dADP [mitochondria] + dTTP [cytosol] → dADP [cytosol] + dTTP [mitochondria] | several | - | ENSCCRG00000004368 or ENSCCRG00000039309 | -
HMR_7844 | dADP [mitochondria] + dCTP [cytosol] → dADP [cytosol] + dCTP [mitochondria] | several | - | ENSCCRG00000004368 or ENSCCRG00000039309 | -
HMR_7847 | dADP [mitochondria] + dGTP [cytosol] → dADP [cytosol] + dGTP [mitochondria] | several | - | ENSCCRG00000004368 or ENSCCRG00000039309 | -
HMR_7854 | dADP [mitochondria] + dATP [cytosol] → dADP [cytosol] + dATP [mitochondria] | several | - | ENSCCRG00000004368 or ENSCCRG00000039309 | -
HMR_7808 | dTDP [cytosol] + dUDP [mitochondria] ⇌ dTDP [mitochondria] + dUDP [cytosol] | several | - | ENSCCRG00000004368 or ENSCCRG00000039309 | -
HMR_7818 | dGDP [cytosol] + dTDP [mitochondria] ⇌ dGDP [mitochondria] + dTDP [cytosol] | several | - | ENSCCRG00000004368 or ENSCCRG00000039309 | -
HMR_7810 | dGDP [cytosol] + dUDP [mitochondria] ⇌ dGDP [mitochondria] + dUDP [cytosol] | several | - | ENSCCRG00000004368 or ENSCCRG00000039309 | -
HMR_7824 | dCDP [mitochondria] + dGDP [cytosol] ⇌ dCDP [cytosol] + dGDP [mitochondria] | several | - | ENSCCRG00000004368 or ENSCCRG00000039309 | -
HMR_7814 | dCDP [cytosol] + dUDP [mitochondria] ⇌ dCDP [mitochondria] + dUDP [cytosol] | several | - | ENSCCRG00000004368 or ENSCCRG00000039309 | -
HMR_7822 | dCDP [cytosol] + dTDP [mitochondria] ⇌ dCDP [mitochondria] + dTDP [cytosol] | several | - | ENSCCRG00000004368 or ENSCCRG00000039309 | -
HMR_7830 | dATP [cytosol] + dCDP [mitochondria] → dATP [mitochondria] + dCDP [cytosol] | several | - | ENSCCRG00000004368 or ENSCCRG00000039309 | -
HMR_7825 | ADP [mitochondria] + dCDP [cytosol] → ADP [cytosol] + dCDP [mitochondria] | several | - | ENSCCRG00000004368 or ENSCCRG00000039309 | -
HMR_7832 | dCDP [mitochondria] + dUTP [cytosol] → dCDP [cytosol] + dUTP [mitochondria] | several | - | ENSCCRG00000004368 or ENSCCRG00000039309 | -
HMR_7826 | ATP [mitochondria] + dCDP [cytosol] → ATP [cytosol] + dCDP [mitochondria] | several | - | ENSCCRG00000004368 or ENSCCRG00000039309 | -
HMR_7840 | dCDP [mitochondria] + dTTP [cytosol] → dCDP [cytosol] + dTTP [mitochondria] | several | - | ENSCCRG00000004368 or ENSCCRG00000039309 | -
HMR_7841 | dCDP [mitochondria] + dCTP [cytosol] → dCDP [cytosol] + dCTP [mitochondria] | several | - | ENSCCRG00000004368 or ENSCCRG00000039309 | -
HMR_7852 | dCDP [mitochondria] + dGTP [cytosol] → dCDP [cytosol] + dGTP [mitochondria] | several | - | ENSCCRG00000004368 or ENSCCRG00000039309 | -
HMR_7815 | ATP [mitochondria] + dTDP [cytosol] → ATP [cytosol] + dTDP [mitochondria] | several | - | ENSCCRG00000004368 or ENSCCRG00000039309 | -
HMR_7827 | dTDP [mitochondria] + dUTP [cytosol] → dTDP [cytosol] + dUTP [mitochondria] | several | - | ENSCCRG00000004368 or ENSCCRG00000039309 | -
HMR_7816 | ADP [mitochondria] + dTDP [cytosol] → ADP [cytosol] + dTDP [mitochondria] | several | - | ENSCCRG00000004368 or ENSCCRG00000039309 | -
HMR_7836 | dTDP [mitochondria] + dTTP [cytosol] → dTDP [cytosol] + dTTP [mitochondria] | several | - | ENSCCRG00000004368 or ENSCCRG00000039309 | -
HMR_7856 | dTDP [cytosol] ⇌ dTDP [nucleus] | several | - | - | -
HMR_7848 | dATP [cytosol] + dTDP [mitochondria] → dATP [mitochondria] + dTDP [cytosol] | several | - | ENSCCRG00000004368 or ENSCCRG00000039309 | -
HMR_7850 | dGTP [cytosol] + dTDP [mitochondria] → dGTP [mitochondria] + dTDP [cytosol] | several | - | ENSCCRG00000004368 or ENSCCRG00000039309 | -
HMR_6334 | ATP [mitochondria] + dUDP [cytosol] → ATP [cytosol] + dUDP [mitochondria] | several | - | ENSCCRG00000004368 or ENSCCRG00000039309 | 14598172
HMR_7828 | dUDP [mitochondria] + dUTP [cytosol] → dUDP [cytosol] + dUTP [mitochondria] | several | - | ENSCCRG00000004368 or ENSCCRG00000039309 | -
HMR_6337 | ADP [mitochondria] + dUDP [cytosol] → ADP [cytosol] + dUDP [mitochondria] | several | - | ENSCCRG00000004368 or ENSCCRG00000039309 | 14598172
HMR_7835 | dTTP [cytosol] + dUDP [mitochondria] → dTTP [mitochondria] + dUDP [cytosol] | several | - | ENSCCRG00000004368 or ENSCCRG00000039309 | -
HMR_7858 | dUDP [cytosol] ⇌ dUDP [nucleus] | several | - | - | -
HMR_7839 | dATP [cytosol] + dUDP [mitochondria] → dATP [mitochondria] + dUDP [cytosol] | several | - | ENSCCRG00000004368 or ENSCCRG00000039309 | -
HMR_7842 | dCTP [cytosol] + dUDP [mitochondria] → dCTP [mitochondria] + dUDP [cytosol] | several | - | ENSCCRG00000004368 or ENSCCRG00000039309 | -
HMR_7849 | dGTP [cytosol] + dUDP [mitochondria] → dGTP [mitochondria] + dUDP [cytosol] | several | - | ENSCCRG00000004368 or ENSCCRG00000039309 | -
HMR_7829 | dGDP [mitochondria] + dUTP [cytosol] → dGDP [cytosol] + dUTP [mitochondria] | several | - | ENSCCRG00000004368 or ENSCCRG00000039309 | -
HMR_6333 | ATP [mitochondria] + dGDP [cytosol] → ATP [cytosol] + dGDP [mitochondria] | several | - | ENSCCRG00000004368 or ENSCCRG00000039309 | 14598172
HMR_7837 | dGDP [mitochondria] + dTTP [cytosol] → dGDP [cytosol] + dTTP [mitochondria] | several | - | ENSCCRG00000004368 or ENSCCRG00000039309 | -
HMR_6336 | ADP [mitochondria] + dGDP [cytosol] → ADP [cytosol] + dGDP [mitochondria] | several | - | ENSCCRG00000004368 or ENSCCRG00000039309 | 14598172
HMR_7843 | dCTP [cytosol] + dGDP [mitochondria] → dCTP [mitochondria] + dGDP [cytosol] | several | - | ENSCCRG00000004368 or ENSCCRG00000039309 | -
HMR_7851 | dGDP [mitochondria] + dGTP [cytosol] → dGDP [cytosol] + dGTP [mitochondria] | several | - | ENSCCRG00000004368 or ENSCCRG00000039309 | -
HMR_7853 | dATP [cytosol] + dGDP [mitochondria] → dATP [mitochondria] + dGDP [cytosol] | several | - | ENSCCRG00000004368 or ENSCCRG00000039309 | -
HMR_9179: HMR 9179 | D-ornithine [cytosol] ⇌ D-ornithine [peroxisome] | several | - | - | -
ORN_Dtx: Transport of Ornithine, Peroxisomal | D-ornithine [peroxisome] + H+ [cytosol] ⇌ D-ornithine [cytosol] + H+ [peroxisome] | several | - | - | 12807890
HMR_5424 | N-acetylneuraminate [cytosol] ⇌ N-acetylneuraminate [nucleus] | several | - | - | -
HMR_8828 | PI pool [cytosol] ⇌ PI pool [nucleus] | several | - | - | -
HMR_8894 | GMP [cytosol] ⇌ GMP [nucleus] | several | - | - | -
HMR_7196 | H+ [cytosol] + N-acetylneuraminate [cytosol] ⇌ H+ [lysosome] + N-acetylneuraminate [lysosome] | several | - | ENSCCRG00000001381 or ENSCCRG00000036139 | -
HMR_7727: HMR 7727 | GMP [cytosol] ⇌ GMP [lysosome] | several | - | - | -
HMR_6577 | PI pool [cytosol] ⇌ PI pool [Golgi apparatus] | several | - | - | -
HMR_7331 | GMP [cytosol] ⇌ GMP [Golgi apparatus] | several | - | - | -
HMR_7733 | GDP-L-fucose [cytosol] + GMP [Golgi apparatus] ⇌ GDP-L-fucose [Golgi apparatus] + GMP [cytosol] | several | - | ENSCCRG00000020508 or ENSCCRG00000040394 or ENSCCRG00000043669 | -
HMR_1672 | 7alpha-hydroxycholest-4-en-3-one [cytosol] ⇌ 7alpha-hydroxycholest-4-en-3-one [endoplasmic reticulum] | several | - | - | 12543708
r1024: Active Transport | 7alpha-hydroxycholest-4-en-3-one [endoplasmic reticulum] + ATP [endoplasmic reticulum] + H2O [endoplasmic reticulum] → 7alpha-hydroxycholest-4-en-3-one [cytosol] + ADP [endoplasmic reticulum] + H+ [endoplasmic reticulum] + Pi [endoplasmic reticulum] | several | - | - | 12543708
XOL7AONEATP: Transport of 7Alpha-Hydroxycholest-4-En-3-One, Active Transport | 7alpha-hydroxycholest-4-en-3-one [cytosol] + ATP [cytosol] + H2O [cytosol] → ADP [cytosol] + H+ [cytosol] + Pi [cytosol] + 7alpha-hydroxycholest-4-en-3-one [extracellular] | several | - | ENSCCRG00000005266 or ENSCCRG00000007608 or ENSCCRG00000007614 or ENSCCRG00000028062 or ENSCCRG00000035140 or ENSCCRG00000036282 or ENSCCRG00000045284 or ENSCCRG00000049662 or ENSCCRG00000052192 or ENSCCRG00000052738 | 19498215
XOL7AONEt: Transport of 7Alpha-Hydroxycholest-4-En-3-One, Sodium Symport | 7alpha-hydroxycholest-4-en-3-one [cytosol] + Na+ [cytosol] ⇌ Na+ [extracellular] + 7alpha-hydroxycholest-4-en-3-one [extracellular] | several | - | ENSCCRG00000024887 or LOC109062223 | 19498215
HMR_5203 | apoB100 [cytosol] → apoB100 [endoplasmic reticulum] | several | - | - | 12006608
HMR_5207 | apoC1 [cytosol] → apoC1 [endoplasmic reticulum] | several | - | - | 12006608
HMR_5209 | apoC2 [cytosol] → apoC2 [endoplasmic reticulum] | several | - | - | 12006608
HMR_5210 | apoC3 [cytosol] → apoC3 [endoplasmic reticulum] | several | - | - | 12006608
HMR_5211 | apoE [cytosol] → apoE [endoplasmic reticulum] | several | - | - | 12006608
HMR_8553 | LTD4 [cytosol] ⇌ LTD4 [endoplasmic reticulum] | several | - | - | -
HMR_9177: HMR 9177 | etiocholanolone [cytosol] ⇌ etiocholanolone [endoplasmic reticulum] | several | - | - | -
AHANDROSTANtr: Transport of 3Alpha-Hydroxy-5Beta-Androstan-17-One, Endoplasmatic Reticulum | ATP [cytosol] + etiocholanolone [endoplasmic reticulum] + H2O [cytosol] → ADP [cytosol] + etiocholanolone [cytosol] + H+ [cytosol] + Pi [cytosol] | several | - | - | 15290871
AHANDROSTANte: Transport of 3Alpha-Hydroxy-5Beta-Androstan-17-One, Extracellular | ATP [cytosol] + etiocholanolone [cytosol] + H2O [cytosol] → ADP [cytosol] + etiocholanolone [extracellular] + H+ [cytosol] + Pi [cytosol] | several | - | ENSCCRG00000007572 | 15290871
PRISTCOAtx: Transport of Pristanoyl Coenzyme A, Peroxisomal | Pristanoyl Coenzyme A [peroxisome] ⇌ Pristanoyl Coenzyme A [cytosol] | several | - | - | -
PRISTCOAtcx: Transport of Pristanoylcoa from Cytosol to Peroxisomes. | ATP [cytosol] + H2O [cytosol] + Pristanoyl Coenzyme A [cytosol] → ADP [cytosol] + H+ [cytosol] + Pi [cytosol] + Pristanoyl Coenzyme A [peroxisome] | several | - | ENSCCRG00000023293 or ENSCCRG00000032301 or ENSCCRG00000033958 or ENSCCRG00000049705 | 11356164
PS_HStg: Phosphatidylserine Scramblase | PS-LD pool [cytosol] ⇌ PS-LD pool [Golgi apparatus] | several | - | - | 10856717
PSFLIP: Phosphatidylserine Flippase | ATP [cytosol] + H2O [cytosol] + PS-LD pool [extracellular] → ADP [cytosol] + H+ [cytosol] + Pi [cytosol] + PS-LD pool [cytosol] | several | - | ENSCCRG00000009488 or ENSCCRG00000027349 or ENSCCRG00000028843 or ENSCCRG00000028854 or ENSCCRG00000031378 or atp10a or ENSCCRG00000047607 or ENSCCRG00000047630 | 10198212, 10856717, 11353404
PSFLIPm: Phosphatidylserine Flippase | ATP [cytosol] + H2O [cytosol] + PS-LD pool [cytosol] → ADP [cytosol] + H+ [cytosol] + Pi [cytosol] + PS-LD pool [mitochondria] | several | - | ENSCCRG00000009488 or ENSCCRG00000027349 or ENSCCRG00000028843 or ENSCCRG00000028854 or ENSCCRG00000031378 or atp10a or ENSCCRG00000047607 or ENSCCRG00000047630 | 10198212, 10856717, 11353404
PSt3: Transport of Phosphatidylserine | PS-LD pool [extracellular] ⇌ PS-LD pool [cytosol] | several | 2.7.8.8 | - | -
PSHSABCtc: Phosphatidylserine Transport by ABCa1 | ATP [cytosol] + H2O [cytosol] + PS-LD pool [cytosol] → ADP [cytosol] + H+ [cytosol] + Pi [cytosol] + PS-LD pool [extracellular] | several | - | ENSCCRG00000014816 or ENSCCRG00000015581 or ENSCCRG00000016258 or ENSCCRG00000016959 or ENSCCRG00000021525 | -
XOLEST2te: Cholesterol Ester Transporter | cholesterol-ester pool [extracellular] ⇌ cholesterol-ester pool [cytosol] | several | - | - | 12840657
XOLEST2HSTDle: Transport of Cholesterol Ester | cholesterol-ester pool [cytosol] → cholesterol-ester pool [extracellular] | several | - | - | -
CBLTDe: Release of B12 by SIMPle Diffusion | cobamide-coenzyme [cytosol] → cobamide-coenzyme [extracellular] | several | - | - | -
CBLtle: Transport of Adenosylcobalamin into the Intestine | cobamide-coenzyme [extracellular] → cobamide-coenzyme [cytosol] | several | - | ENSCCRG00000040085 and ENSCCRG00000049122 | -
GLYPROPEPT1tc: Transport of Glycylproline by the Apical Pept1 Amino Acid Transporters | H+ [extracellular] + Glycylproline [extracellular] → H+ [cytosol] + Glycylproline [cytosol] | several | - | ENSCCRG00000037470 or ENSCCRG00000039269 or ENSCCRG00000041098 or ENSCCRG00000052633 | 7858848, 14965252, 14977407, 10330047
GLYPROt: Transport of Glycylproline | Glycylproline [cytosol] ⇌ Glycylproline [extracellular] | several | - | - | 24870542
LEULEUPEPT1tc: Transport of Leucylleucine by the Apical Pept1 Amino Acid Transporters | H+ [extracellular] + Leucylleucine [extracellular] → H+ [cytosol] + Leucylleucine [cytosol] | several | - | ENSCCRG00000037470 or ENSCCRG00000039269 or ENSCCRG00000041098 or ENSCCRG00000052633 | 7858848, 14965252, 14977407, 10330047
LEULEUt: Transport of Leucylleucine, Reversible | Leucylleucine [cytosol] ⇌ Leucylleucine [extracellular] | several | - | - | 24870542
PROGLYPEPT1tc: Transport of Prolylglycine by the Apical Pept1 Amino Acid Transporters | H+ [extracellular] + L-Prolinylglycine [extracellular] → H+ [cytosol] + L-Prolinylglycine [cytosol] | several | - | ENSCCRG00000037470 or ENSCCRG00000039269 or ENSCCRG00000041098 or ENSCCRG00000052633 | 7858848, 14965252, 14977407, 10330047
PROGLyt: Transport of Prolylglycine | L-Prolinylglycine [cytosol] ⇌ L-Prolinylglycine [extracellular] | several | - | - | 24870542
1a25DHVITD3TRn: Tanslocation of 1-Alpha, 25-Dihydroxyvitamin D3 to Nucleus | calcitriol [cytosol] → calcitriol [nucleus] | several | - | - | 16374421
RETABCtc: Vitamin Transport by ABCa4 | ATP [cytosol] + H2O [cytosol] + retinal [extracellular] → ADP [cytosol] + H+ [cytosol] + Pi [cytosol] + retinal [cytosol] | several | - | ENSCCRG00000007323 or ENSCCRG00000011718 or ENSCCRG00000017424 or ENSCCRG00000029900 or ENSCCRG00000042169 or ENSCCRG00000047947 | -
RETINALt: Transport of Retinal | retinal [cytosol] ⇌ retinal [extracellular] | several | - | - | 24870542
PCRNte: Transport of O-Propanoylcarnitine | Na+ [cytosol] + O-propanoylcarnitine [cytosol] → Na+ [extracellular] + O-propanoylcarnitine [extracellular] | several | - | ENSCCRG00000002237 or ENSCCRG00000002902 or LOC109053476 or LOC109113265 or ENSCCRG00000025087 or ENSCCRG00000043499 | -
HC02149td: Transport of O-Propanoylcarnitine, Sodium Symport | O-propanoylcarnitine [cytosol] ⇌ O-propanoylcarnitine [extracellular] | several | - | - | -
PCRNtr: Transport of O-Propanoylcarnitine | O-propanoylcarnitine [extracellular] ⇌ O-propanoylcarnitine [cytosol] | several | - | - | -
LNELDCCRNte: Transport of 6Z,9Z-Octadecadienoylcarnitine | (6Z,9Z)-octadecadienoylcarnitine [cytosol] + Na+ [cytosol] → Na+ [extracellular] + (6Z,9Z)-octadecadienoylcarnitine [extracellular] | several | - | ENSCCRG00000002237 or ENSCCRG00000002902 or LOC109053476 or LOC109113265 or ENSCCRG00000025087 or ENSCCRG00000043499 | -
LNELDCCRNtr: Transport of 6Z,9Z-Octadecadienoylcarnitine | (6Z,9Z)-octadecadienoylcarnitine [extracellular] ⇌ (6Z,9Z)-octadecadienoylcarnitine [cytosol] | several | - | - | -
ODECRNte: Transport of L-Oleoylcarnitine | Na+ [cytosol] + octadecenoylcarnitine(5) [cytosol] → Na+ [extracellular] + octadecenoylcarnitine(5) [extracellular] | several | - | ENSCCRG00000002237 or ENSCCRG00000002902 or LOC109053476 or LOC109113265 or ENSCCRG00000025087 or ENSCCRG00000043499 | -
ODECRNtr: Transport of L-Oleoylcarnitine | octadecenoylcarnitine(5) [extracellular] ⇌ octadecenoylcarnitine(5) [cytosol] | several | - | - | -
STCRNte: Transport of O-Octadecanoyl-R-Carnitine | Na+ [cytosol] + stearoylcarnitine [cytosol] → Na+ [extracellular] + stearoylcarnitine [extracellular] | several | - | ENSCCRG00000002237 or ENSCCRG00000002902 or LOC109053476 or LOC109113265 or ENSCCRG00000025087 or ENSCCRG00000043499 | -
STCRNtr: Transport of O-Octadecanoyl-R-Carnitine | stearoylcarnitine [extracellular] ⇌ stearoylcarnitine [cytosol] | several | - | - | -
HDCECRNte: Transport of Palmitoleoyl-Carnitine | Na+ [cytosol] + palmitoleoyl-carnitine [cytosol] → Na+ [extracellular] + palmitoleoyl-carnitine [extracellular] | several | - | ENSCCRG00000002237 or ENSCCRG00000002902 or LOC109053476 or LOC109113265 or ENSCCRG00000025087 or ENSCCRG00000043499 | -
HDCECRNtr: Transport of Palmitoleoyl-Carnitine | palmitoleoyl-carnitine [extracellular] ⇌ palmitoleoyl-carnitine [cytosol] | several | - | - | -
ELAIDCRNte: Transport of Elaidic Carnitine, Sodium Symport | (9E)-octadecenoylcarnitine [cytosol] + Na+ [cytosol] ⇌ Na+ [extracellular] + (9E)-octadecenoylcarnitine [extracellular] | several | 3.1.1.4 | - | -
ELAIDCRNtd: Transport of Elaidic Carnitine by Diffusion | (9E)-octadecenoylcarnitine [cytosol] ⇌ (9E)-octadecenoylcarnitine [extracellular] | several | - | - | -
ELAIDCRNtr: Transport of Elaidic Carnitine | (9E)-octadecenoylcarnitine [extracellular] ⇌ (9E)-octadecenoylcarnitine [cytosol] | several | - | - | -
TTDCRNNAt: Transport of Tetradecanoyl Carnitine, Sodium Symport | Na+ [cytosol] + tetradecenoylcarnitine(5) [cytosol] ⇌ Na+ [extracellular] + tetradecenoylcarnitine(5) [extracellular] | several | 3.1.1.4 | - | -